Organism: Ceratophyllum demersum
Source: MapMan bin assignment (PLAZA 5.0)

Genes assigned to this bin (1):
- CDE08G0823

MapMan bin: External stimuli response > pathogen > pattern-triggered immunity (PTI) network > bacterial elicitor response > protein kinase (PCRK)
Identifier: 26.9.1.1.3
Parent bin: External stimuli response > pathogen > pattern-triggered immunity (PTI) network > bacterial elicitor response
